MapMan bin: Protein homeostasis > ubiquitin-proteasome system > 26S proteasome > 20S core particle
Species: Brassica napus
Database: MapMan bin assignment (PLAZA 5.0)
Identifier: 19.2.5.1
Parent bin: Protein homeostasis > ubiquitin-proteasome system > 26S proteasome
Child terms with annotated genes: Protein homeostasis > ubiquitin-proteasome system > 26S proteasome > 20S core particle > alpha-type components (36); Protein homeostasis > ubiquitin-proteasome system > 26S proteasome > 20S core particle > beta-type components (49)

Protein homeostasis > ubiquitin-proteasome system > 26S proteasome > 20S core particle > alpha-type components (36):
- A01p33020
- A02p22670
- A02p27580
- A03p44820
- A03p48220
- A04p20510
- A05p17010
- A05p17860
- A06p00740
- A07p06390
- A07p17940
- A07p27240
- A07p44330
- A08p01400
- A08p05870
- A09p19980
- A09p44290
- C01p42150
- C02p36280
- C02p43230
- C03p52170
- C03p55710
- C03p91780
- C04p24500
- C04p24960
- C04p56280
- C06p09620
- C06p15390
- C06p16530
- C06p30010
- C06p53100
- C07p09530
- C07p46250
- C08p06510
- C08p26530
- C09p25340

Protein homeostasis > ubiquitin-proteasome system > 26S proteasome > 20S core particle > beta-type components (49):
- A09p63450
- A07p25220
- A06p17800
- C08p46910
- A05p26050
- A01p22750
- C08p21090
- A08p28840
- C01p35330
- C04p27070
- C01p07730
- C02p54200
- A03p66590
- A02p21280
- A01p27500
- A02p35480
- A06p41180
- A08p32480
- A01p07000
- C07p58510
- C06p26930
- C08p21020
- C04p31790
- A01p32530
- C02p34590
- A09p19070
- C08p15800
- A08p18700
- C09p23920
- A04p01400
- A05p15600
- C05p40450
- C06p16930
- C08p35780
- A06p08660
- A05p16740
- C01p39470
- A03p26430
- C01p41690
- A03p60610
- C07p36490
- C05p10270
- C05p20690
- A09p53080
- C03p88100
- C01p28310
- C07p22000
- A07p14950
- A08p11470
